Adenosylcobalamin biosynthesis in Magnetospirillum aberrantis SpK

Class: Cofactor biosynthesis. Proteins placed by automatic annotation (unreviewed entries).

Sub-pathway: cob(II)yrinate a,c-diamide from sirohydrochlorin (anaerobic route)
Step 6 of 10: cobalt-precorrin-5B (C(1))-methyltransferase (EC 2.1.1.195). Genes: cbiD (G4223_05740, A0A7C9USX3)
  Co-precorrin-5B + S-adenosyl-L-methionine = Co-precorrin-6A + S-adenosyl-L-homocysteine [RHEA:26285]
Step 10 of 10: cobyrinate a,c-diamide synthase (glutamine-hydrolyzing) (EC 6.3.5.11). Genes: cbiA (G4223_16595, A0A7C9V1K6)
  cob(II)yrinate + 2 L-glutamine + 2 ATP + 2 H2O = cob(II)yrinate a,c diamide + 2 L-glutamate + 2 ADP + 2 phosphate + 2 H(+) [RHEA:26289]

Sub-pathway: adenosylcobalamin from cob(II)yrinate a,c-diamide
Step 2 of 7: corrinoid adenosyltransferase (EC 2.5.1.17). Genes: G4223_05285 (A0A7C9QSF5)
  2 cob(II)yrinate a,c diamide + reduced [electron-transfer flavoprotein] + 2 ATP = 2 adenosylcob(III)yrinate a,c-diamide + 2 triphosphate + oxidized [electron-transfer flavoprotein] + 3 H(+) [RHEA:11528]
  2 cob(II)alamin + reduced [electron-transfer flavoprotein] + 2 ATP = 2 adenosylcob(III)alamin + 2 triphosphate + oxidized [electron-transfer flavoprotein] + 3 H(+) [RHEA:28671]
Step 2 of 7: corrinoid adenosyltransferase (EC 2.5.1.17). Genes: cobO (G4223_16400, A0A7C9UYN9)
  2 cob(II)alamin + reduced [electron-transfer flavoprotein] + 2 ATP = 2 adenosylcob(III)alamin + 2 triphosphate + oxidized [electron-transfer flavoprotein] + 3 H(+) [RHEA:28671]
  2 cob(II)yrinate a,c diamide + reduced [electron-transfer flavoprotein] + 2 ATP = 2 adenosylcob(III)yrinate a,c-diamide + 2 triphosphate + oxidized [electron-transfer flavoprotein] + 3 H(+) [RHEA:11528]
Step 5 of 7: adenosylcobinamide-phosphate guanylyltransferase (EC 2.7.7.62); adenosylcobinamide kinase (EC 2.7.1.156). Genes: cobU (G4223_16465, A0A7C9QVP7)
  adenosylcob(III)inamide phosphate + GTP + H(+) = adenosylcob(III)inamide-GDP + diphosphate [RHEA:22712]
  adenosylcob(III)inamide + ATP = adenosylcob(III)inamide phosphate + ADP + H(+) [RHEA:15769]
  adenosylcob(III)inamide + GTP = adenosylcob(III)inamide phosphate + GDP + H(+) [RHEA:15765]
Step 7 of 7: adenosylcobinamide-GDP ribazoletransferase (EC 2.7.8.26). Genes: cobS (G4223_18100, A0A7C9UW29)
  alpha-ribazole + adenosylcob(III)inamide-GDP = adenosylcob(III)alamin + GMP + H(+) [RHEA:16049]
  alpha-ribazole 5'-phosphate + adenosylcob(III)inamide-GDP = adenosylcob(III)alamin 5'-phosphate + GMP + H(+) [RHEA:23560]

Not placed at a step:
Member: threonine-phosphate decarboxylase (EC 4.1.1.81). Genes: G4223_13640 (A0A7C9V017)
  O-phospho-L-threonine + H(+) = (R)-1-aminopropan-2-yl phosphate + CO2 [RHEA:11492]
Other members. Genes: cbiN (G4223_12045, A0A7C9QUK0), cbiM (G4223_12040, A0A7C9QV03), cobJ (G4223_16355, A0A7C9QVH9), cobI (G4223_16360, A0A7C9QVM4), cbiE (G4223_16365, A0A7C9QVN7), cobM (G4223_16350, A0A7C9QVS7), G4223_01580 (A0A7C9URS7), G4223_05735 (A0A7C9UTI5), cobD (G4223_16380, A0A7C9UVW0), G4223_16370 (A0A7C9UWM3), cobQ (G4223_16390, A0A7C9UYD3)
